Aromatic Acid Breakdown in Streptomyces azureus ATCC 14921
Subsystem of EMBL GEMs Streptomyces azureus ATCC 14921, a genome-scale metabolic model of Streptomyces azureus ATCC 14921. It holds 3 reactions and 3 genes.
The model file names no subsystems; reactions are grouped by the subsystem or pathway that their identifiers have in BiGG, VMH, KEGG or MetaCyc, so a group may be only a fragment of its pathway.

- H+ [periplasm] + 3 Hydroxyphenylacetic acid [periplasm] -> H+ [cytosol] + 3 Hydroxyphenylacetic acid [cytosol]. HPA permease, encoded by WP_059417056.1 or WP_059421041.1.
- H+ + NADH + O2 + 3 Hydroxyphenylacetic acid -> H2O + NAD+ + 3-4-Dihydroxyphenylacetate in the cytosol. HPA monooxygenase (EC 1.14.14.9), no gene assigned.
- Phenylacetic acid [extracellular space] <-> Phenylacetic acid [periplasm]. Phenylacetic acid transport via outer membrane porin, encoded by WP_059423910.1.